# RNA processing > pre-RNA splicing > U2-type-intron-specific major spliceosome > U4/U6 U5 small nuclear ribonucleoprotein particle (snRNP) > protein factor (snRNP27)

Organism: Chenopodium quinoa
Source: MapMan bin assignment (MapMan store resource 546)

Genes assigned to this bin (1):
- aur62021308-ra

Identifier: 16.1.1.5.1
Parent bin: RNA processing > pre-RNA splicing > U2-type-intron-specific major spliceosome > U4/U6 U5 small nuclear ribonucleoprotein particle (snRNP)
